Acetoin degradation in Actinomadura bangladeshensis

Class: Ketone degradation. Proteins placed by automatic annotation (unreviewed entries).

Other members. Genes: E1284_06280 (A0A4R4P8E8)
